Protein modification > phosphorylation > CAMK protein kinase superfamily > SNF1-related SnRK1 kinase complex > catalytic subunit alpha
Davidia involucrata, MapMan bin assignment (PLAZA 5.0)

Identifier: 18.4.5.1.1
Parent bin: Protein modification > phosphorylation > CAMK protein kinase superfamily > SNF1-related SnRK1 kinase complex

Genes assigned to this bin (4):
Dinv10660, Dinv12593, Dinv33789, Dinv38749
